A KEGG organism pathway
Organism: Aureliella helgolandensis (Prokaryotes > Bacteria > Planctomycetota > Aureliella)
Genes are placed on KEGG's reference pathway by orthology. The organism may not use every step.

Reaction sequence 1 (genes listed for only part of it):
1) GTP => 2,5-Diamino-6-(5-phospho-D-ribosylamino)pyrimidin-4(3H)-one. GTP + 4 H2O <=> Formate + 2,5-Diamino-6-(5-phospho-D-ribosylamino)pyrimidin-4(3H)-one + 2 Orthophosphate (R00425, EC 3.5.4.25). Catalysed by 3,4-dihydroxy 2-butanone 4-phosphate synthase / GTP cyclohydrolase II: ribBA (Q31a_06290).
2) 2,5-Diamino-6-(5-phospho-D-ribosylamino)pyrimidin-4(3H)-one => 5-Amino-6-(5'-phosphoribosylamino)uracil. 2,5-Diamino-6-(5-phospho-D-ribosylamino)pyrimidin-4(3H)-one + H2O <=> 5-Amino-6-(5'-phosphoribosylamino)uracil + Ammonia (R03459, EC 3.5.4.26). Catalysed by diaminohydroxyphosphoribosylaminopyrimidine deaminase / 5-amino-6-(5-phosphoribosylamino)uracil reductase: ribD (Q31a_18120).
3) 5-Amino-6-(5'-phosphoribosylamino)uracil => 5-Amino-6-(5'-phospho-D-ribitylamino)uracil. 5-Amino-6-(5'-phospho-D-ribitylamino)uracil + NADP+ <=> 5-Amino-6-(5'-phosphoribosylamino)uracil + NADPH + H+ (R03458, EC 1.1.1.193). Catalysed by diaminohydroxyphosphoribosylaminopyrimidine deaminase / 5-amino-6-(5-phosphoribosylamino)uracil reductase: ribD.
4) 5-Amino-6-(5'-phospho-D-ribitylamino)uracil => 5-Amino-6-(1-D-ribitylamino)uracil. Reaction R07280. No gene is listed for this step.
5) New starting compound: D-Ribulose 5-phosphate => L-3,4-Dihydroxybutan-2-one 4-phosphate. D-Ribulose 5-phosphate <=> L-3,4-Dihydroxybutan-2-one 4-phosphate + Formate (R07281, EC 4.1.99.12). Catalysed by 3,4-dihydroxy 2-butanone 4-phosphate synthase / GTP cyclohydrolase II: ribBA.
6) 5-Amino-6-(1-D-ribitylamino)uracil + L-3,4-Dihydroxybutan-2-one 4-phosphate => 6,7-Dimethyl-8-(D-ribityl)lumazine. 5-Amino-6-(1-D-ribitylamino)uracil + L-3,4-Dihydroxybutan-2-one 4-phosphate <=> 6,7-Dimethyl-8-(D-ribityl)lumazine + 2 H2O + Orthophosphate (R04457, EC 2.5.1.78). Catalysed by 6,7-dimethyl-8-ribityllumazine synthase: ribH (Q31a_10790).
7) 6,7-Dimethyl-8-(D-ribityl)lumazine => Riboflavin. 2 6,7-Dimethyl-8-(D-ribityl)lumazine <=> Riboflavin + 5-Amino-6-(1-D-ribitylamino)uracil (R00066, EC 2.5.1.9). Catalysed by riboflavin synthase: ribE (Q31a_49670).
8) Riboflavin => FMN. ATP + Riboflavin <=> ADP + FMN (R00549, EC 2.7.1.26). Catalysed by riboflavin kinase / FMN adenylyltransferase: ribF (Q31a_58680).
9) FMN => FAD. ATP + FMN <=> Diphosphate + FAD (R00161, EC 2.7.7.2). Catalysed by riboflavin kinase / FMN adenylyltransferase: ribF.

Further reactions:
  Dimethylallyl phosphate + Reduced FMN => Prenylated FMNH2. Dimethylallyl phosphate + Reduced FMN <=> Prenylated FMNH2 + Orthophosphate (R11225, EC 2.5.1.129). Catalysed by flavin prenyltransferase: Q31a_08850.
  Dimethylallyl diphosphate => Dimethylallyl phosphate. Dimethylallyl diphosphate + H2O <=> Dimethylallyl phosphate + Orthophosphate (R12896, EC 3.6.1.-). Catalysed by ADP-ribose diphosphatase: nudF_1 (Q31a_04300), nudF_2 (Q31a_15510), nudF_3 (Q31a_26800).

This pathway is Riboflavin metabolism - Aureliella helgolandensis.
KEGG pathway ahel00740
Class: Metabolism > Metabolism of cofactors and vitamins
